Organism: Mycobacterium ostraviense. Proteins placed by automatic annotation (unreviewed entries).

Sub-pathway: succinyl-CoA from propanoyl-CoA
Step 3 of 3: methylmalonyl-CoA mutase (EC 5.4.99.2). Genes: A4G28_25310 (A0A164CZZ9)
  (R)-methylmalonyl-CoA = succinyl-CoA [RHEA:22888]

Pathway: propanoyl-CoA degradation (metabolic intermediate metabolism) in Mycobacterium ostraviense.
